Organism: Swingsia samuiensis AH83, genome GCF_006542355.1 (Alphaproteobacteria); 2 of 3 orthologous groups of one pathway present.

- LipA, Lipoate synthase (COG0320; EC 2.8.1.8): E3D00_RS09835 (WP_141462149.1, 322 aa)
  [[Fe-S] cluster scaffold protein carrying a second [4Fe-4S](2+) cluster] + N(6)-octanoyl-L-lysyl-[protein] + 2 oxidized [2Fe-2S]-[ferredoxin] + 2 S-adenosyl-L-methionine + 4 H(+) = [[Fe-S] cluster scaffold protein] + N(6)-[(R)-dihydrolipoyl]-L-lysyl-[protein] + 4 Fe(3+) + 2 hydrogen sulfide + 2 5'-deoxyadenosine + 2 L-methionine + 2 reduced [2Fe-2S]-[ferredoxin]
- LipB, Lipoate-protein ligase B (COG0321; EC 2.3.1.181): E3D00_RS00240 (WP_141458862.1, 227 aa)
  octanoyl-[ACP] + L-lysyl-[protein] = N(6)-octanoyl-L-lysyl-[protein] + holo-[ACP] + H(+)
Not found in this genome: LplA (COG0095)

Pathway or system: Lipoate biosynthesis.
